Organism: Mus musculus (translated from human by orthology)

Regulation collected from pathway and interaction resources:
Ar (Androgen receptor) regulates transcription of [this gene product] [HTRIdb; PMID 20610535]

Target: Dennd4b
Identifier: Q3U1Y4
Protein name: DENN domain-containing protein 4B